Transport reactions in the metabolic network rhea_SHIDS of Shigella dysenteriae serotype 1 (strain Sd197)

- H(+) (translocated) [generic compartment 1] + K(+) [generic compartment 2] <=> H(+) (translocated) [generic compartment 2] + K(+) [generic compartment 1]. Genes: SDY_1230
- H(+) (translocated) [generic compartment 1] + K(+) [generic compartment 1] <=> H(+) (translocated) [generic compartment 2] + K(+) [generic compartment 2]. Genes: SDY_4001
- Mg(2+) [generic compartment 1] <=> Mg(2+) [generic compartment 2]. Genes: SDY_3929
- 3 H(+) (translocated) [generic compartment 1] + 2 Na(+) [generic compartment 2] <=> 3 H(+) (translocated) [generic compartment 2] + 2 Na(+) [generic compartment 1]. Genes: SDY_1223
- 2 H(+) (translocated) [generic compartment 1] + Na(+) [generic compartment 2] <=> 2 H(+) (translocated) [generic compartment 2] + Na(+) [generic compartment 1]. Genes: SDY_0018
- Na(+) [generic compartment 1] + L-serine [generic compartment 1] <=> Na(+) [generic compartment 2] + L-serine [generic compartment 2]. Genes: SDY_3274
- H(+) (translocated) [generic compartment 1] + L-serine [generic compartment 1] <=> H(+) (translocated) [generic compartment 2] + L-serine [generic compartment 2]. Genes: SDY_3308
- succinate [generic compartment 1] + (2R,3R)-tartrate [generic compartment 2] <=> succinate [generic compartment 2] + (2R,3R)-tartrate [generic compartment 1]. Genes: SDY_3247
- L-threonine [generic compartment 1] + Na(+) [generic compartment 1] <=> L-threonine [generic compartment 2] + Na(+) [generic compartment 2]. Genes: SDY_3274
- H(+) (translocated) [generic compartment 1] + L-threonine [generic compartment 1] <=> H(+) (translocated) [generic compartment 2] + L-threonine [generic compartment 2]. Genes: SDY_3308
- H(+) (translocated) [generic compartment 1] + Zn(2+) [generic compartment 2] <=> H(+) (translocated) [generic compartment 2] + Zn(2+) [generic compartment 1]. Genes: SDY_3832
- Zn(2+) [generic compartment 1] <=> Zn(2+) [generic compartment 2]. Genes: SDY_3200
- ABC-type Zn(2+) transporter: ADP [generic compartment 1] + Zn(2+) [generic compartment 1] + H(+) [generic compartment 1] + phosphate [generic compartment 1] <=> ATP [generic compartment 1] + Zn(2+) [generic compartment 2] + H2O [generic compartment 1]. Genes: SDY_1145. EC 7.2.2.20
- H(+) (translocated) [generic compartment 1] + Zn(2+) [generic compartment 1] <=> H(+) (translocated) [generic compartment 2] + Zn(2+) [generic compartment 2]. Genes: SDY_1424
- fluoride [generic compartment 1] <=> fluoride [generic compartment 2]. Genes: SDY_0547
- H(+) (translocated) [generic compartment 1] + L-rhamnopyranose [generic compartment 1] <=> H(+) (translocated) [generic compartment 2] + L-rhamnopyranose [generic compartment 2]. Genes: SDY_3839
- (R)-carnitine [generic compartment 1] + 4-(trimethylamino)butanoate [generic compartment 2] <=> (R)-carnitine [generic compartment 2] + 4-(trimethylamino)butanoate [generic compartment 1]. Genes: SDY_0062
- H(+) (translocated) [generic compartment 1] + inosine [generic compartment 2] <=> H(+) (translocated) [generic compartment 2] + inosine [generic compartment 1]. Genes: SDY_4141
- H(+) (translocated) [generic compartment 1] + guanosine [generic compartment 2] <=> H(+) (translocated) [generic compartment 2] + guanosine [generic compartment 1]. Genes: SDY_4141
- H(+) (translocated) [generic compartment 1] + L-leucine [generic compartment 2] <=> H(+) (translocated) [generic compartment 2] + L-leucine [generic compartment 1]. Genes: SDY_1698
- H(+) (translocated) [generic compartment 1] + Cd(2+) [generic compartment 2] <=> H(+) (translocated) [generic compartment 2] + Cd(2+) [generic compartment 1]. Genes: SDY_3832
- H(+) (translocated) [generic compartment 1] + 2 chloride [generic compartment 2] <=> H(+) (translocated) [generic compartment 2] + 2 chloride [generic compartment 1]. Genes: SDY_0171
- H(+) (translocated) [generic compartment 1] + Fe(2+) [generic compartment 2] <=> H(+) (translocated) [generic compartment 2] + Fe(2+) [generic compartment 1]. Genes: SDY_3832
